Organism: Sphingomonas paeninsulae. Proteins placed by automatic annotation (unreviewed entries).

Sub-pathway: sulfite from sulfate
Step 1 of 3: sulfate adenylyltransferase (EC 2.7.7.4). Genes: cysD (D3Y57_11195, A0A494TAF2), cysD (D3Y57_04565, A0A494THH5)
  sulfate + ATP + H(+) = adenosine 5'-phosphosulfate + diphosphate [RHEA:18133]
Step 1 of 3: sulfate adenylyltransferase (EC 2.7.7.4); adenylyl-sulfate kinase (EC 2.7.1.25). Genes: cysN (D3Y57_04570, A0A494T7J5), cysN (D3Y57_11200, A0A494TBD4)
  sulfate + ATP + H(+) = adenosine 5'-phosphosulfate + diphosphate [RHEA:18133]
  adenosine 5'-phosphosulfate + ATP = 3'-phosphoadenylyl sulfate + ADP + H(+) [RHEA:24152]

Pathway: hydrogen sulfide biosynthesis (sulfur metabolism) in Sphingomonas paeninsulae.
